L-arginine biosynthesis in Acinetobacter gandensis

Class: Amino-acid biosynthesis. Proteins placed by automatic annotation (unreviewed entries).

Sub-pathway: N(2)-acetyl-L-ornithine from L-glutamate
Step 1 of 4: amino-acid N-acetyltransferase (EC 2.3.1.1). Genes: argA (A9J31_01335, A0A1A7RHT0)
  L-glutamate + acetyl-CoA = N-acetyl-L-glutamate + CoA + H(+) [RHEA:24292]
Step 1 of 4: amino-acid N-acetyltransferase (EC 2.3.1.1); glutamate N-acetyltransferase (EC 2.3.1.35). Genes: argJ (A9J31_10500, A0A1A7R750)
  L-glutamate + acetyl-CoA = N-acetyl-L-glutamate + CoA + H(+) [RHEA:24292]
  N(2)-acetyl-L-ornithine + L-glutamate = N-acetyl-L-glutamate + L-ornithine [RHEA:15349]
Step 2 of 4: acetylglutamate kinase (EC 2.7.2.8). Genes: argB (A9J31_07940, A0A1A7R700)
  N-acetyl-L-glutamate + ATP = N-acetyl-L-glutamyl 5-phosphate + ADP [RHEA:14629]
Step 3 of 4: N-acetyl-gamma-glutamyl-phosphate reductase (EC 1.2.1.38). Genes: argC (A9J31_14350, A0A1A7RAP3)
  N-acetyl-L-glutamate 5-semialdehyde + phosphate + NADP(+) = N-acetyl-L-glutamyl 5-phosphate + NADPH + H(+) [RHEA:21588]
Step 4 of 4: acetylornithine transaminase (EC 2.6.1.11). Genes: argD (A9J31_14070, A0A1A7RBP5)
  N(2)-acetyl-L-ornithine + 2-oxoglutarate = N-acetyl-L-glutamate 5-semialdehyde + L-glutamate [RHEA:18049]

Sub-pathway: carbamoyl phosphate from bicarbonate
Step 1 of 1: carbamoyl-phosphate synthase (glutamine-hydrolyzing) (EC 6.3.5.5). Genes: carA (A9J31_04460, A0A1A7RA31)
  hydrogencarbonate + L-glutamine + 2 ATP + H2O = carbamoyl phosphate + L-glutamate + 2 ADP + phosphate + 2 H(+) [RHEA:18633]
  L-glutamine + H2O = L-glutamate + NH4(+) [RHEA:15889]
Step 1 of 1: carbamoyl-phosphate synthase (glutamine-hydrolyzing) (EC 6.3.5.5); carbamoyl-phosphate synthase (ammonia) (EC 6.3.4.16). Genes: carB (A9J31_04465, A0A1A7R7W5)
  hydrogencarbonate + L-glutamine + 2 ATP + H2O = carbamoyl phosphate + L-glutamate + 2 ADP + phosphate + 2 H(+) [RHEA:18633]
  hydrogencarbonate + NH4(+) + 2 ATP = carbamoyl phosphate + 2 ADP + phosphate + 2 H(+) [RHEA:18029]

Sub-pathway: L-arginine from L-ornithine and carbamoyl phosphate
Step 2 of 3: argininosuccinate synthase (EC 6.3.4.5). Genes: argG (A9J31_07525, A0A1A7R7U8)
  L-citrulline + L-aspartate + ATP = 2-(N(omega)-L-arginino)succinate + AMP + diphosphate + H(+) [RHEA:10932]
Step 3 of 3: argininosuccinate lyase (EC 4.3.2.1). Genes: argH (A9J31_00425, A0A1A7RHA7)
  2-(N(omega)-L-arginino)succinate = fumarate + L-arginine [RHEA:24020]
